Carbohydrate-active enzymes of one genome, by CAZy family (locus or protein name [GenBank protein]).
Glycoside Hydrolases (GH) in 4 proteins; GlycosylTransferases (GT) in 14 proteins; Carbohydrate Esterases (CE) in 1 proteins; Carbohydrate-Binding Modules (CBM) in 4 proteins

GH77 (1): NC80_01785 [AIT91089.1]
GH171 (1): DNC_04545 [AIW23804.1]
GT5 (1): NC80_00910 [AIT90400.1]
GT19 (1): NC80_03480 (LpxB) [AIT90857.1]
GT28 (1): NC81_00750 [AIT91260.1]
GT30 (1): NC80_02395 [AIT90663.1]
GT35 (1): NC80_02615 [AIT91099.1]
GT44 (3): NC80_02160 [AIT90624.1]; NC80_02165 [AIW23393.1]; NC80_02170 [AIT90626.1]
GT119 (6): NC80_00730 [AIT90370.1]; NC81_00745 [AIT91259.1]; DNC_00745 [AIW23133.1]; NC80_00510 [AIT90336.1]; NC81_00520 [AIT91224.1]; DNC_00520 [AIW23098.1]
CE11 (1): NC80_04140 [AIT90972.1]
CBM48+GH13 (2): NC80_01285 [AIT90466.1]; NC80_01550 [AIW23276.1]
CBM50 (1): NC80_04490 [AIT91033.1]
CBM50+CBM50 (1): NC80_00725 [AIT90369.1]

The entry described above is Chlamydia muridarum Nigg3.